Organism: Cenchrus purpureus
Source: MapMan bin assignment (PLAZA 5.0)

Genes assigned to this bin (7):
GWHGAORA021091, GWHGAORA063353, GWHGAORA021488, GWHGAORA063041, GWHGAORA063073, GWHGAORA021065, GWHGAORA021442

MapMan bin: Vesicle trafficking > Golgi-ER retrograde trafficking > Coat protein I (COPI) coatomer machinery > coat protein complex > subunit epsilon
Identifier: 22.2.1.1.3
Parent bin: Vesicle trafficking > Golgi-ER retrograde trafficking > Coat protein I (COPI) coatomer machinery > coat protein complex
